Organism: Ottowia oryzae. Proteins placed by automatic annotation (unreviewed entries).

Sub-pathway: S-adenosyl-L-methionine from L-methionine
Step 1 of 1: methionine adenosyltransferase (EC 2.5.1.6). Genes: metK (C6570_17010, A0A2S0MK14)
  L-methionine + ATP + H2O = S-adenosyl-L-methionine + phosphate + diphosphate [RHEA:21080]

Pathway: S-adenosyl-L-methionine biosynthesis (amino-acid biosynthesis) in Ottowia oryzae.
